Secondary metabolism > phenolics > flavonoid biosynthesis > isoflavonoids
Dioscorea dumetorum, MapMan bin assignment (PLAZA 5.0)

Identifier: 9.2.2.9
Parent bin: Secondary metabolism > phenolics > flavonoid biosynthesis
Child terms with annotated genes: Secondary metabolism > phenolics > flavonoid biosynthesis > isoflavonoids > isoflavone synthase (4)

Secondary metabolism > phenolics > flavonoid biosynthesis > isoflavonoids > isoflavone synthase (4):
DDU014G0026, DDU014G0030, DDU047G0013, DDU047G0029
